Organism: Mangrovicoccus algicola. Proteins placed by automatic annotation (unreviewed entries).

Other members. Genes: efp (ICN82_19330, A0A8J6ZF03), efp (ICN82_12915, A0A8J7CXM0)

Pathway: polypeptide chain elongation (protein biosynthesis) in Mangrovicoccus algicola.
